753.27 (emmamglass/PATHGENN), a genome-scale metabolic model of Pasteurella canis: subsystems with one or two reactions
The model file names no subsystems; reactions are grouped by the subsystem or pathway that their identifiers have in BiGG, VMH, KEGG or MetaCyc, so a group may be only a fragment of its pathway.
The model names genes by KEGG entries, such as pmv:PMCN06_0551. These are probably homologs, not this organism's own genes.

1. D-Arabinose-5-Phosphate Aldose-Ketose-Isomerase, EC 5.3.1.13
   D-Ribulose5-phosphate ⇌ D-Arabinose5-phosphate  (cytosol)
   Genes: pmv:PMCN06_0551
Subsystem: superpathway of (Kdo)2-lipid A biosynthesis

1. Transketolase, Putative, EC 2.2.1.1
   D-fructose-6-phosphate + Glyceraldehyde3-phosphate ⇌ D-Xylulose5-phosphate + D-Erythrose4-phosphate  (cytosol)
   Genes: pdag:4362423_01639
2. Sedoheptulose 1,7-Bisphosphate D-Glyceraldehyde-3-Phosphate-Lyase, EC 4.1.2.-, 4.1.2.13
   D-Erythrose4-phosphate + Glycerone-phosphate ⇌ Sedoheptulose 1,7-bisphosphate  (cytosol)
   Genes: pdag:4362423_01916 or pmp:Pmu_14730
Subsystem: Carbon fixation in photosynthetic organisms

1. ammonia:ferricytochrome-c oxidoreductase, EC 1.7.2.2
   6 Cytochrome c3+ + 2 H2O + NH3 ⇌ Nitrite + 6 Cytochrome c2+ + 7 H+  (cytosol)
   Genes: sed:SeD_A4675 or prag:EKN56_20175 or daf:Desaf_1049 or pdag:4362423_01339 or see:SNSL254_A4626 or cvo:CVOL_0997 or pmul:DR93_2055
2. ATP:carbamate phosphotransferase, EC 2.7.2.2
   Carbamate + ATP ⇌ ADP + Carbamoylphosphate  (cytosol)
   Genes: pdag:4362423_01826 or pdag:4362423_01829 or haxi:HAALTHF_04080n or afl:Aflv_2147
Subsystem: Nitrogen metabolism

1. Pyruvate Dehydrogenase, EC 1.2.1.-, 1.2.1.M10, 1.2.4.1
   NAD + CoA + Pyruvate ⇌ NADH + CO2 + Acetyl-CoA  (cytosol)
   Genes: pdag:4362423_00571 or pdag:4362423_00573 or pdag:4362423_00572
Subsystem: pyruvate fermentation to acetate and lactate I

1. ALAR, EC 5.1.1.1
   L-Alanine ⇌ D-Alanine  (cytosol)
   Genes: pdag:4362423_00880
2. ALAALAr, EC 6.3.2.4
   2 D-Alanine + ATP → Ala-Ala + ADP + Phosphate + H+  (cytosol)
   Genes: pdag:4362423_00244 or nid:NPIRD3C_1106
Subsystem: D-Alanine metabolism

1. Cmp-3-Deoxy-D-Manno-Oct-2-Ulosonate:(Kdo)2-Lipid Iva 3-Deoxy-D-Manno-Oct-2-Ulosonate Transferase [(2->8) Glycosidic Bond-Forming], EC 2.4.99.14
   CMP-KDO + kdo2-lipid iva ⇌ Kdo3-lipid IVA + CMP + H+  (cytosol)
   Genes: hor:Hore_18890 or hhl:Halha_2401 or pdag:4362423_01454
Subsystem: Kdo transfer to lipid IVA III (Chlamydia)

1. Acrylamidase, EC 3.5.1.4
   Acrylamide + H2O → Acrylate + NH3  (cytosol)
   Genes: lagg:B0E33_10030
Subsystem: Styrene degradation

1. 4-amino-5-aminomethyl-2-methylpyrimidine aminohydrolase, EC 3.5.99.2
   NH3 + Toxopyrimidine → (4-amino-2-methylpyrimidin-5-yl)methanaminium + H2O + H+  (cytosol)
   Genes: pdag:4362423_01616
Subsystem: base-degraded thiamine salvage

1. 4-Hydroxy-4-Methyl-2-Oxoglutarate Pyruvate-Lyase (Pyruvate-Forming), EC 4.1.3.17
   Parapyruvate ⇌ 2 Pyruvate  (cytosol)
   Genes: nml:Namu_3330
2. 4-Carboxy-4-Hydroxy-2-Oxoadipate Oxaloacetate-Lyase (Pyruvate-Forming), EC 4.1.3.17
   4-Carboxy-4-hydroxy-2-oxoadipate ⇌ Pyruvate + Oxaloacetate  (cytosol)
   Genes: nml:Namu_3330
Subsystem: Benzoate degradation

1. ATP:molybdopterin adenylyltransferase, EC 2.7.7.75
   Molybdopterin + ATP ⇌ 5'-O-{[({[(5aR,8R,9aR)-2-amino-4-oxo-6-sulfanyl-7-sulfido-3,5,5a,8,9a,10-hexahydro-4H-pyrano[3,2-g]pteridin-8-yl]methoxy}phosphinato)oxy]phosphinato}adenosine + PPi  (cytosol)
   Genes: rpne:NCTC8284_03738 or pdag:4362423_01385
2. Adenylyl-Molybdopterin:Molybdate Molybdate Transferase (Amp-Forming), EC 2.10.1.1
   Molybdate + 5'-O-{[({[(5aR,8R,9aR)-2-amino-4-oxo-6-sulfanyl-7-sulfido-3,5,5a,8,9a,10-hexahydro-4H-pyrano[3,2-g]pteridin-8-yl]methoxy}phosphinato)oxy]phosphinato}adenosine + H+ ⇌ Mo-molybdopterin + H2O + AMP  (cytosol)
   Genes: pdag:4362423_00706 or aai:AARI_04680 or vfl:AL536_13315 or iva:Isova_2221 or masy:DPH57_26290
Subsystem: molybdenum cofactor biosynthesis

1. O3-Acetyl-L-serine acetate-lyase (adding hydrogen sulfide), EC 2.5.1.47
   O-Acetyl-L-serine + Selenide ⇌ Acetate + Selenocysteine  (cytosol)
   Genes: pfla:Pflav_073950 or asu:Asuc_2108
Subsystem: superpathway of seleno-compound metabolism

1. Phosphoenolpyruvate:glycerone phosphotransferase, EC 2.7.1.121
   Glycerone + Phosphoenolpyruvate → Pyruvate + Glycerone-phosphate  (cytosol)
   Genes: cub:BJK06_17685 or pmv:PMCN06_2211 or pmu:PM1649 or parr:EOJ32_14045 or tpro:Ga0080559_TMP3676
Subsystem: glycerol degradation V

1. 4-Glutathionyl Cyclophosphamide Hydrolase, EC 2.5.1.18
   Aldophosphamide + GSH ⇌ 4-Glutathionyl cyclophosphamide + H2O  (cytosol)
   Genes: mme:Marme_2978 or mrm:A7982_02346 or pdag:4362423_01245 or cmp:Cha6605_2176
Subsystem: Drug metabolism - cytochrome P450

1. (R)-Prunasin beta-D-glucohydrolase, EC 3.2.1.118
   H2O + (R)-Prunasin ⇌ Mandelonitrile + ALPHA-D-GLUCOSE  (cytosol)
   Genes: noa:BKM31_32915 or now:GBF35_11770
2. amygdalin beta-glucosidase, EC 3.2.1.117
   (R)-Prunasin + ALPHA-D-GLUCOSE ⇌ (R)-Amygdalin + H2O  (cytosol)
   Genes: noa:BKM31_32915 or now:GBF35_11770
Subsystem: Cyanoamino acid metabolism

1. Probable Enoyl-Coa Hydratase/Isomerase, EC 4.2.1.-, 4.2.1.17, 4.2.1.55
   Crotonyl-CoA + H2O ⇌ (S)-3-Hydroxybutyryl-CoA  (cytosol)
   Genes: dex:HWD60_13890
2. primary_alcohol:NAD+ oxidoreductase, EC 1.1.1.1, 1.1.1.71
   1-Alcohol + NAD ⇌ RCHO + NADH + H+  (cytosol)
   Genes: pdag:4362423_01775
Subsystem: Fatty Acid Degradation

1. 3-Hydroxypropionyl-CoA hydro-lyase, EC 4.2.1.116, 4.2.1.17
   3-Hydroxypropanoyl-CoA ⇌ Acrylyl-CoA + H2O  (cytosol)
   Genes: dex:HWD60_13890
2. Malonyl-CoA Decarboxylase, EC 4.1.1.9
   H+ + Malonyl-CoA → CO2 + Acetyl-CoA  (cytosol)
   Genes: sme:SMa0151
Subsystem: beta-Alanine metabolism

1. Atech2, EC 4.2.1.119, 4.2.1.17, 4.2.1.55
   3-Hydroxybutanoyl-CoA ⇌ H2O + Crotonyl-CoA  (cytosol)
   Genes: dex:HWD60_13890
Subsystem: unsaturated, even numbered fatty acid beta-oxidation

1. glutarate-semialdehyde:NAD+ oxidoreductase, EC 1.2.1.20
   5-Oxopentanoate + H2O + NAD ⇌ Glutarate + NADH + 2 H+  (cytosol)
   Genes: pmp:Pmu_18030
2. L-Lysine 2,3-aminomutase, EC 5.4.3.2
   L-Lysine ⇌ L-beta-Lysine  (cytosol)
   Genes: pbs:Plabr_0677
Subsystem: Lysine degradation

1. Alcohol:Nad+ Oxidoreductase, EC 1.1.1.1
   (2-Naphthyl)methanol + NAD ⇌ 2-Naphthaldehyde + NADH + H+  (cytosol)
   Genes: pdag:4362423_01775
2. 1-Hydroxymethylnaphthalene:Nad+ Oxidoreductase, EC 1.1.1.1
   1-Naphthalenemethanol + NAD ⇌ 1-Naphthaldehyde + NADH + H+  (cytosol)
   Genes: pdag:4362423_01775
Subsystem: Naphthalene degradation

1. butanal dehydrogenase, EC 1.2.1.10, 1.2.1.57, 1.2.1.87
   Butanal + NAD + CoA ⇌ Butyryl-CoA + NADH + H+  (cytosol)
   Genes: pdag:4362423_01775
2. RXN-8889, EC 2.8.3.-
   4-Hydroxybutanoate + Acetyl-CoA ⇌ 4-Hydroxybutyryl-CoA + Acetate  (cytosol)
   Genes: arf:AR1Y2_2846
Subsystem: Butanoate metabolism

1. L-Gulono-1,4-lactone lactonohydrolase, EC 3.1.1.17, 3.1.1.25
   L-Gulonolactone + H2O ⇌ Gulonate + H+  (cytosol)
   Genes: hso:HS_0766
Subsystem: Ascorbate and aldarate metabolism

1. epsilon-Caprolactone lactonohydrolase, EC 3.1.1.-, 3.1.1.17
   2-Oxepanone + H2O → 6-Hydroxyhexanoate + H+  (cytosol)
   Genes: hso:HS_0766 or lmoi:VV02_16325 or kphy:AOZ06_24390
Subsystem: Caprolactam degradation

1. 2-Oxoglutarate dehydrogenase complex, EC 1.2.1.M9, 1.2.4.2, 1.8.1.4
   NAD + CoA + 2-Oxoglutarate ⇌ NADH + CO2 + Succinyl-CoA  (cytosol)
   Genes: pdag:4362423_00900 or pdag:4362423_00573 or pdag:4362423_00899
Subsystem: superpathway of cytosolic glycolysis (plants), pyruvate dehydrogenase and TCA cycle

1. Itaconate--CoA ligase (ADP-forming), EC 6.2.1.5
   Itaconate + ATP + CoA ⇌ Itaconyl-CoA + ADP + Phosphate  (cytosol)
   Genes: pdag:4362423_00897 or pmv:PMCN06_1012
Subsystem: C5-Branched dibasic acid metabolism

1. R06113, EC 3.2.1.122, 3.2.1.93
   H2O + Trehalose 6-phosphate ⇌ beta-D-Glucose + beta-D-Glucose 6-phosphate  (cytosol)
   Genes: pdag:4362423_01365
Subsystem: trehalose degradation I (low osmolarity)

1. S-sulfanylglutathione:oxygen oxidoreductase, EC 1.13.11.18
   S-Sulfanylglutathione + H2O + O2 → GSH + H+ + Sulfite  (cytosol)
   Genes: mbur:EQU24_07875
Subsystem: sulfide oxidation III (persulfide dioxygenase)

1. Carbonic acid hydro-lyase, EC 4.2.1.1
   H+ + H2CO3 ⇌ H2O + CO2  (cytosol)
   Genes: pdag:4362423_00063 or asip:AQUSIP_11000 or pmu:PM0575 or mbd:MEBOL_006903
Subsystem: cyanate degradation

1. 4-isopropenyl-7-methyloxepan-2-one lactonohydrolase, EC 3.1.1.83
   (4S,7R)-4-Isopropenyl-7-methyl-2-oxo-oxepanone + H2O → (3S)-6-Hydroxy-3-isopropenyl-heptanoate + H+  (cytosol)
   Genes: lmoi:VV02_16325 or kphy:AOZ06_24390
Subsystem: Limonene and pinene degradation

1. Udp-N-Acetyl-D-Glucosamine:Undecaprenyl-Phosphate N-Acetyl-D-Glucosamine Phosphotransferase, EC 2.7.8.33
   UDP-N-acetylglucosamine + Undecaprenylphosphate ⇌ Undecaprenyl diphospho N-acetyl-glucosamine + UMP  (cytosol)
   Genes: pmu:PM0463 or gur:Gura_3046
Subsystem: enterobacterial common antigen biosynthesis

1. FMNH2:NAD+ oxidoreductase, EC 1.5.1.-, 1.5.1.29, 1.5.1.39
   FMNH2 + NAD ⇌ NADH + FMN + H+  (cytosol)
   Genes: lcr:LCRIS_01858 or pmu:PM1522
Subsystem: Butirosin and neomycin biosynthesis

1. Acetate Kinase (Ec:2.7.2.1), EC 2.7.2.15
   ATP + Acetate ⇌ Acetylphosphate + ADP  (cytosol)
   Genes: pmu:PM0704
2. Acetyl-Coa:Phosphate Acetyltransferase, EC 2.3.1.8
   Phosphate + Acetyl-CoA ⇌ CoA + Acetylphosphate  (cytosol)
   Genes: pmu:PM0705
Subsystem: Taurine and hypotaurine metabolism

1. 4-Hydroxy-2-Oxo-Heptandioate Succinate Semialdehyde-Lyase (Pyruvate-Forming), EC 4.1.2.-, 4.1.2.52
   4-Hydroxy-2-ketopimelate ⇌ Pyruvate + 4-Oxobutanoate  (cytosol)
   Genes: pmv:PMCN06_1802
Subsystem: 4-hydroxyphenylacetate degradation

1. D-Ribose Pyranase, EC 5.-.-.-, 5.4.99.-, 5.4.99.62
   Ribose ⇌ beta-D-Ribofuranose  (cytosol)
   Genes: pmu:PM0156
Subsystem: ribose phosphorylation

1. rxn07573, EC 1.1.1.-
   3-Oxostearoyl-CoA + NADPH + H+ ⇌ 3-Hydroxystearoyl-CoA + NADP  (cytosol)
   Genes: pmv:PMCN06_1455
Subsystem: Biosynthesis of unsaturated fatty acids

1. Toluene,NADPH:oxogen oxidoreductase (2-hydroxylating), EC 1.14.13.7
   Toluol + NADPH + O2 + H+ → o-Cresol + H2O + NADP  (cytosol)
   Genes: ajo:RZ95_18640 or aql:BXU06_12775
2. o-Cresol,NADPH:oxogen oxidoreductase (2-hydroxylating), EC 1.14.13.7
   NADPH + O2 + H+ + o-Cresol → 3-Methylcatechol + H2O + NADP  (cytosol)
   Genes: ajo:RZ95_18640 or aql:BXU06_12775
Subsystem: Toluene degradation

1. 1-deoxy-1-imino-D-erythrose 4-phosphate synthase, EC 2.2.1.1
   Aminofructose 6-phosphate + ribose-5-phosphate ⇌ Iminoerythrose 4-phosphate + Sedoheptulose7-phosphate  (cytosol)
   Genes: pdag:4362423_01639
Subsystem: Biosynthesis of ansamycins

1. Sulfatide sulfohydrolase, EC 3.1.6.1, 3.1.6.8
   Sulfatide + H2O ⇌ Cerebroside + Sulfate + H+  (cytosol)
   Genes: vir:X953_15095
Subsystem: Sphingolipid metabolism

1. Estrone 3-sulfate sulfohydrolase, EC 3.1.6.1, 3.1.6.2
   Estrone 3-sulfate + H2O → Estrone + Sulfate + H+  (cytosol)
   Genes: vir:X953_15095
Subsystem: Steroid hormone biosynthesis

1. Plasmanylcholine 2-acylhydrolase, EC 3.1.1.4
   1-Radyl-2-acyl-sn-glycero-3-phosphocholine + H2O ⇌ 1-Alkyl-sn-glycero-3-phosphocholine + Carboxylic acid + H+  (cytosol)
   Genes: pmul:DR93_281
2. Plasmenylethanolamine 2-acylhydrolase, EC 3.1.1.4
   Plasmenylethanolamine + H2O ⇌ 1-Alkenylglycerophosphoethanolamine + Carboxylic acid + H+  (cytosol)
   Genes: pmul:DR93_281
Subsystem: Ether lipid metabolism

1. rxn41427_c, EC 2.8.1.m
   2 Reduced-ferredoxins + 3 H+ + H2S + L-Aspartate4-semialdehyde ⇌ 2 Oxidized-ferredoxins + H2O + Homocysteine  (cytosol)
Subsystem: L-methionine biosynthesis IV (archaea)

1. L-Aspartate-4-Semialdehyde Hydro-Lyase (Adding Pyruvate And Cyclizing), EC 4.2.1.52
   Pyruvate + L-Aspartate4-semialdehyde → Dihydrodipicolinate + 2 H2O + H+  (cytosol)
Subsystem: L-lysine biosynthesis I

1. SULFITE-REDUCTASE-FERREDOXIN-RXN, EC 1.8.7.1
   3 H2O + H2S + 6 Oxidized-ferredoxins ⇌ 6 H+ + Sulfite + 6 Reduced-ferredoxins  (cytosol)
Subsystem: assimilatory sulfate reduction II

1. RXN-9458.ce
   2 Fe2+ [extracellular] ⇌ 2 Fe2+ [cytosol]
Subsystem: iron reduction and absorption

1. RXN-11126
   2 N5-formyl-N5-hydroxy-L-ornithine + L-2,4-Diaminobutyrate + L-Glutamate + L-Lysine + L-Arginine + 2 L-Serine + L-Tyrosine + 2 L-Threonine ⇌ ferribactin + 12 H2O  (cytosol)
2. rxn42091_c
   11 ATP + L-Glutamate + L-Lysine + L-Arginine + 2 L-Serine + L-Tyrosine + 2 L-Threonine + L-2,4-Diaminobutyrate + 2 N5-formyl-N5-hydroxy-L-ornithine ⇌ H2O + 11 PPi + 11 AMP + 22 H+ + ferribactin  (cytosol)
Subsystem: pyoverdine I biosynthesis

1. R09996
   2 NO ⇌ N2 + O2  (cytosol)
Subsystem: nitrite-dependent anaerobic methane oxidation

1. Reduced Flavodoxin:Dinitrogen Oxidoreductase (Atp-Hydrolysing), EC 1.19.6.1
   H2O + ATP + 7 H+ + N2 + 6 Reduced-flavodoxins ⇌ ADP + Phosphate + 2 NH3 + 6 Oxidized-flavodoxins  (cytosol)
Subsystem: nitrogen fixation II (flavodoxin)

1. bifurcating [FeFe] hydrogenase, EC 1.12.1.4
   2 H2 + NAD + 2 Oxidized-ferredoxins ⇌ NADH + 3 H+ + 2 Reduced-ferredoxins  (cytosol)
Subsystem: hydrogen production I